Pyruvate metabolism in Peptoniphilus mikwangii
Subsystem of 1354300.3 (emmamglass/ProbioticsAndWomensHealth), a genome-scale metabolic model of Peptoniphilus mikwangii. It holds 10 reactions and 15 genes.
The model file names no subsystems; reactions are grouped by the subsystem or pathway that their identifiers have in BiGG, VMH, KEGG or MetaCyc, so a group may be only a fragment of its pathway.
The model names genes by KEGG entries, such as ped:ING2D1G_0878. These are probably homologs, not this organism's own genes.

- (R)-S-Lactoylglutathione + H2O <-> GSH + D-Lactate + H+ in the cytosol. Glyoxalase Ii (EC 3.1.2.6), encoded by ped:ING2D1G_0878 or dej:AWY79_05740 or haxi:HAALTHF_35130n or eha:Ethha_0953.
- (R)-S-Lactoylglutathione <-> 2-Oxopropanal + GSH in the cytosol. (R)-S-Lactoylglutathione methylglyoxal-lyase (isomerizing) (EC 4.4.1.5), encoded by lyz:DCE79_06700.
- NAD + L-Malate <-> NADH + CO2 + Pyruvate in the cytosol. 'malic' enzyme (EC 1.1.1.38, 1.1.1.39), encoded by ped:ING2D1G_0325.
- Pyruvate + CoA <-> Acetyl-CoA + Formate in the cytosol. Pyruvate Formate Lyase (EC 2.3.1.54), encoded by lng:BSQ50_04390 or cst:CLOST_2391.
- CoA + Acetyl adenylate <-> AMP + Acetyl-CoA + H+ in the cytosol. Acetyl Adenylate:Coa Acetyltransferase (EC 6.2.1.1), encoded by mhd:Marky_1817.
- H2O + ATP + Pyruvate -> Phosphoenolpyruvate + Phosphate + AMP + 3 H+ in the cytosol. ATP:pyruvate, water phosphotransferase (EC 2.7.9.2), encoded by mig:Metig_0773 or ped:ING2D1G_0640.
- NTP + Pyruvate <-> NDP + Phosphoenolpyruvate + H+ in the cytosol. NTP:pyruvate O2-phosphotransferase (EC 2.7.1.40), encoded by ped:ING2D1G_1580.
- 2 Cytochrome c3+ + L-Lactate <-> 2 Cytochrome c2+ + Pyruvate + 2 H+ in the cytosol. L-Lactate Dehydrogenase (Ferricytochrome) (EC 1.1.2.3), encoded by spiu:SPICUR_03650.
- Oxaloacetate + H+ -> CO2 + Pyruvate in the cytosol. Oxaloacetate Carboxy-Lyase (Pyruvate-Forming) (EC 1.1.1.38, 1.1.1.40, 4.1.1.112), encoded by phar:NCTC13077_00640 or see:SNSL254_A0831.
- ATP + Acetate -> Acetyl adenylate + PPi in the cytosol. ATP:acetate adenylyltransferase (EC 6.2.1.1), encoded by mhd:Marky_1817.